Organism: Prevotella aff. ruminicola Tc2-24. Proteins placed by automatic annotation (unreviewed entries).

Sub-pathway: L-serine from 3-phospho-D-glycerate
Step 2 of 3: phosphoserine transaminase (EC 2.6.1.52). Genes: serC (SAMN04487850_0315, A0A1I0M4J9)
  O-phospho-L-serine + 2-oxoglutarate = 3-phosphooxypyruvate + L-glutamate [RHEA:14329]
  4-(phosphooxy)-L-threonine + 2-oxoglutarate = (R)-3-hydroxy-2-oxo-4-phosphooxybutanoate + L-glutamate [RHEA:16573]
Step 3 of 3: phosphoserine phosphatase (EC 3.1.3.3). Genes: SAMN04487850_1502 (A0A1I0P185)
  O-phospho-L-serine + H2O = L-serine + phosphate [RHEA:21208]
  O-phospho-D-serine + H2O = D-serine + phosphate [RHEA:24873]

Pathway: L-serine biosynthesis (amino-acid biosynthesis) in Prevotella aff. ruminicola Tc2-24.
